Organism: Allostella humosa. Proteins placed by automatic annotation (unreviewed entries).

Other members. Genes: acpP (EDC65_0502, A0A3N1M1D5)

Pathway: KDO(2)-lipid A biosynthesis (glycolipid biosynthesis) in Allostella humosa.
